Protein export - Pseudomonas poae
KEGG pathway ppz03060
Organism: Pseudomonas poae (Prokaryotes > Bacteria > other Gammaproteobacteria > Pseudomonas)
Derived from the reference map by orthology, which does not show that the pathway is active here.
Class: Genetic Information Processing > Folding, sorting and degradation

The protein export is the active transport of proteins from the cytoplasm to the exterior of the cell, or to the periplasmic compartment in Gram-negative bacteria. The sec dependent pathway is the general protein export system that transports newly synthesized proteins into or across the cell membrane. The translocation channel is formed from a conserved trimeric membrane protein complex, called the Sec61/SecY complex. The twin-arginine translocation (Tat) pathway is another protein transport system that transports folded proteins in bacteria, archaea, and chloroplasts. Many Tat systems comprise three functionally different membrane proteins, TatA, TatB, and TatC, but TatA and TatE seem to have overlapping functions, with TatA having by far the more important role.

## Genes
- secY (H045_17915): preprotein translocase subunit SecY [K03076]
- H045_18080: Preprotein translocase subunit SecE [K03073]
- secG (H045_16835): preprotein translocase subunit SecG [K03075]
- secD (H045_16245): preprotein translocase subunit SecD [K03072]
- secF (H045_16240): preprotein translocase subunit SecF [K03074]
- yajC (H045_16250): preprotein translocase subunit YajC [K03210]
- H045_21015: membrane protein insertase [K03217]
- secA (H045_15545): preprotein translocase subunit SecA [K03070; EC 7.4.2.8]
- H045_22575: preprotein translocase subunit SecB [K03071]
- H045_15895: signal recognition particle protein [K03106; EC 3.6.5.4]
- H045_19325: cell division protein [K03110]
- tatA (H045_22770): twin arginine translocase protein A [K03116]
- tatB (H045_22765): sec-independent translocase [K03117]
- H045_22760: twin arginine-targeting protein translocase TatC [K03118]
- H045_02240: signal peptidase I [K03100; EC 3.4.21.89]
- lspA (H045_00670): lipoprotein signal peptidase [K03101; EC 3.4.23.36]
